Nitrogen metabolism - Volvox carteri f. nagariensis
KEGG pathway vcn00910
Organism: Volvox carteri f. nagariensis (Eukaryotes > Plants > Green algae > Chlorophyceae)
Genes are placed on KEGG's reference pathway by orthology. The organism may not use every step.
Class: Metabolism > Energy metabolism

Assimilatory nitrate reduction, nitrate => ammonia (module M00531, complete in this genome):
(1) Nitrate => Nitrite. Nitrite + NAD+ + H2O <=> Nitrate + NADH + H+ (R00794, EC 1.7.1.1, 1.7.1.2). Catalysed by nitrate reductase (NAD(P)H): nitA (VOLCADRAFT_76569). Alternatively: Nitrite + NADP+ + H2O <=> Nitrate + NADPH + H+ (R00796, EC 1.7.1.2, 1.7.1.3). Catalysed by nitrate reductase (NAD(P)H): nitA.
(2) Nitrite => Ammonia. Ammonia + 2 H2O + 6 Oxidized ferredoxin <=> Nitrite + 6 Reduced ferredoxin + 6 H+ (R00790, EC 1.7.7.1). Catalysed by ferredoxin-nitrite reductase: VOLCADRAFT_83067.

Further reactions:
Ammonia => L-Glutamine. ATP + L-Glutamate + Ammonia <=> ADP + Orthophosphate + L-Glutamine (R00253, EC 6.3.1.2). Catalysed by glutamine synthetase: VOLCADRAFT_103492, VOLCADRAFT_104729, VOLCADRAFT_73314, VOLCADRAFT_77041.
L-Glutamine => L-Glutamate. 2 L-Glutamate + 2 Oxidized ferredoxin <=> L-Glutamine + 2-Oxoglutarate + 2 Reduced ferredoxin + 2 H+ (R00021, EC 1.4.7.1). Catalysed by glutamate synthase (ferredoxin): glu1 (VOLCADRAFT_127156).
L-Glutamate <=> Ammonia. L-Glutamate + NAD+ + H2O <=> 2-Oxoglutarate + Ammonia + NADH + H+ (R00243, EC 1.4.1.3). Catalysed by glutamate dehydrogenase (NAD(P)+): VOLCADRAFT_63307, VOLCADRAFT_65188.
L-Glutamate <=> Ammonia. L-Glutamate + NADP+ + H2O <=> 2-Oxoglutarate + Ammonia + NADPH + H+ (R00248, EC 1.4.1.3). Catalysed by glutamate dehydrogenase (NAD(P)+): VOLCADRAFT_63307, VOLCADRAFT_65188.
L-Glutamine => L-Glutamate. 2 L-Glutamate + NAD+ <=> L-Glutamine + 2-Oxoglutarate + NADH + H+ (R00093, EC 1.4.1.14). Catalysed by glutamate synthase (NADH): VOLCADRAFT_108038.
CO2 => HCO3-. HCO3- + H+ <=> CO2 + H2O (R10092, EC 4.2.1.1). Catalysed by carbonic anhydrase: VOLCADRAFT_61240; carbonic anhydrase: VOLCADRAFT_109791, VOLCADRAFT_61206, VOLCADRAFT_71391.

Other genes on the map:
VOLCADRAFT_109952: hypothetical protein [K02575]
nrt2 (VOLCADRAFT_65686): nitrite transporter [K02575]
VOLCADRAFT_83071: hypothetical protein [K02575]

Modules complete in this genome:
Assimilatory nitrate reduction, nitrate => ammonia (M00531)
